MapMan bin: Phytohormone action > ethylene > perception and signal transduction > signal transducer (EIN3/EIL)
Species: Malus domestica
Database: MapMan bin assignment (PLAZA 5.0)
Identifier: 11.5.2.8
Parent bin: Phytohormone action > ethylene > perception and signal transduction

Genes assigned to this bin (10):
MD07G1053500, MD11G1022400, MD07G1053800, MD15G1327300, MD01G1025900, MD03G1020800, MD02G1266300, MD02G1266200, MD08G1245800, MD15G1441000
